Inositol phosphate metabolism - Bombella sp. ESL0368
KEGG pathway bob00562
Organism: Bombella sp. ESL0368 (Prokaryotes > Bacteria > Alphaproteobacteria > Bombella)
Projected from a reference pathway through KEGG orthologs, so not all of it need apply to this organism.
Class: Metabolism > Carbohydrate metabolism

[Reactions]
- 1D-myo-Inositol 3-phosphate => myo-Inositol. 1D-myo-Inositol 3-phosphate + H2O <=> myo-Inositol + Orthophosphate (R01187, EC 3.1.3.25). Catalysed by myo-inositol-1(or 4)-monophosphatase: GN304_06085, GN304_04760.
- Inositol 1-phosphate => myo-Inositol. Inositol 1-phosphate + H2O <=> myo-Inositol + Orthophosphate (R01185, EC 3.1.3.25). Catalysed by myo-inositol-1(or 4)-monophosphatase: GN304_06085, GN304_04760.
- Glycerone phosphate => D-Glyceraldehyde 3-phosphate. D-Glyceraldehyde 3-phosphate <=> Glycerone phosphate (R01015, EC 5.3.1.1). Catalysed by triosephosphate isomerase (TIM): tpiA (GN304_04035).
- myo-Inositol 4-phosphate => myo-Inositol. myo-Inositol 4-phosphate + H2O <=> myo-Inositol + Orthophosphate (R01186, EC 3.1.3.25). Catalysed by myo-inositol-1(or 4)-monophosphatase: GN304_06085, GN304_04760.
